Organism: Cucumis sativus. Proteins placed by automatic annotation (unreviewed entries).

Member: prostaglandin-E synthase (EC 5.3.99.3). Genes: Csa_2G345970 (A0A0A0LQG8), Csa_1G025110 (A0A0A0LSA1)
  prostaglandin H2 = prostaglandin E2 [RHEA:12893]
  prostaglandin H2 = (12S)-hydroxy-(5Z,8E,10E)-heptadecatrienoate + malonaldehyde [RHEA:48644]

Pathway: prostaglandin biosynthesis (lipid metabolism) in Cucumis sativus.
